Organism: Acinetobacter kookii. Proteins placed by automatic annotation (unreviewed entries).

Member: 3-deoxy-8-phosphooctulonate synthase (EC 2.5.1.55). Genes: kdsA (SAMN05421732_103243, A0A1G6J7H7)
  D-arabinose 5-phosphate + phosphoenolpyruvate + H2O = 3-deoxy-alpha-D-manno-2-octulosonate-8-phosphate + phosphate [RHEA:14053]
Member: Kdo2-lipid IVA acyltransferase (EC 2.3.1.241). Genes: lpxL (SAMN05421732_102105, A0A1G6HMH6)
  an alpha-Kdo-(2->4)-alpha-Kdo-(2->6)-lipid IVA + a fatty acyl-[ACP] = an alpha-Kdo-(2->4)-alpha-Kdo-(2->6)-(acyl)-lipid IVA + holo-[ACP] [RHEA:69396]

Pathway: lipopolysaccharide biosynthesis (bacterial outer membrane biogenesis) in Acinetobacter kookii.
